Organism: Legionella septentrionalis. Proteins placed by automatic annotation (unreviewed entries).

Sub-pathway: glutathione from L-cysteine and L-glutamate
Step 2 of 2: glutathione synthase (EC 6.3.2.3). Genes: gshB (EKM59_00320, A0A3S0V6M5)
  gamma-L-glutamyl-L-cysteine + glycine + ATP = glutathione + ADP + phosphate + H(+) [RHEA:13557]

Pathway: glutathione biosynthesis (sulfur metabolism) in Legionella septentrionalis.
